Pyruvate oxidation in Candidatus Ruthia magnifica Cm Calyptogena magnifica

Genome GCF_000015105.1 (Gammaproteobacteria); 3 of 10 orthologous groups present.

- AceF, Pyruvate/2-oxoglutarate dehydrogenase complex, dihydrolipoamide acyltransferase (E2) component (COG0508; EC 2.3.1.12): RMAG_RS04775 (WP_011738295.1, 502 aa)
- PorD, Pyruvate:ferredoxin oxidoreductase or related 2-oxoacid:ferredoxin oxidoreductase, delta subunit (COG1144; EC 1.2.7.1): RMAG_RS04285 (WP_011738203.1, 654 aa)
- AceE, Pyruvate dehydrogenase complex, dehydrogenase (E1) component (COG2609; EC 1.2.4.1): RMAG_RS02305 (WP_011737841.1, 883 aa)
Not found in this genome: AcoB (COG0022), PorA (COG0674), PorB (COG1013), PorG (COG1014), AcoA (COG1071), PflD (COG1882), PDC1 (COG3961)
